Organism: Oryza barthii
Source: ObarthiiCyc enzyme list, placed on PMN pathways by enzyme name (computationally predicted pathway/genome database)

Steps:
1. L-leucine + 2-oxoglutarate <=> L-glutamate + 4-methyl-2-oxopentanoate (EC 2.6.1.6, 2.6.1.42)
   enzyme: leucine transaminase, encoded by OBART03G00450, OBART03G09420, OBART03G17960, OBART10G17800, OBART02G10840, OBART04G21450
2. 4-methyl-2-oxopentanoate + coenzyme A + NAD+ => isovaleryl-CoA + CO2 + NADH (EC 1.2.1.25)
   no enzyme is linked to this step in the database
3. isovaleryl-CoA + an oxidized electron-transfer flavoprotein + H+ => 3-methylcrotonyl-CoA + a reduced electron-transfer flavoprotein (EC 1.3.8.4)
   enzyme: isovaleryl-CoA dehydrogenase, encoded by OBART05G01810
4. 3-methylcrotonyl-CoA + hydrogen carbonate + ATP => 3-methylglutaconyl-CoA + ADP + phosphate + H+ (EC 6.4.1.4)
   enzyme: 3-methylcrotonyl-CoA carboxylase, encoded by OBART08G15120, OBART12G18280
5. H2O + 3-methylglutaconyl-CoA => (S)-3-hydroxy-3-methylglutaryl-CoA (EC 4.2.1.18)
   enzyme: methylglutaconyl-CoA hydratase, encoded by OBART02G26360, OBART02G26370
6. (S)-3-hydroxy-3-methylglutaryl-CoA => acetoacetate + acetyl-CoA (EC 4.1.3.4)
   enzyme: hydroxymethylglutaryl-CoA lyase, encoded by OBART12G02010, OBART01G10650, OBART01G10660, OBART11G02230

Genes (15): OBART03G00450, OBART03G09420, OBART03G17960, OBART10G17800, OBART02G10840, OBART04G21450, OBART05G01810, OBART08G15120, OBART12G18280, OBART02G26360, OBART02G26370, OBART12G02010, OBART01G10650, OBART01G10660, OBART11G02230

This is the pathway L-leucine degradation I

Identifier: LEU-DEG2-PWY
Pathway class: L-leucine Degradation
Evidence in the reference record: computational

Summary (from the reference record of this pathway):
In plants the branched-chain amino acids, leucine, isoleucine and valine, can be broken down. The end products of the catabolic pathways, acetyl-CoA, propionyl-CoA and acetoacetate, enter the TCA cycle to generate energy. The branched-chain amino acids promote their own degradations, but only during seed germination, senescence, or under sugar starvation. It suggests the degradation pathways provide alternative carbon sources for the plant during severe conditions. In addition, the branched-chain amino acids and their derived alpha-keto acids are cytotoxic. Thus the degradation pathways may be an important detoxification mechanism to prevent their build-up. Degradation of the three branched-chain amino acids shares the same enzymes for the initial steps. All the Arabidopsis enzymes for leucine degradation have been detected in mitochondria [PMID 14764908], suggesting a mitochondrial location of the pathway. A few later step enzymes for isoleucine and valine degradation were not detected in this organelle. Rather, they were found in peroxisomes. It is possible that the degradation of isoleucine and valine spans mitochondria and peroxisomes in Arabidopsis [PMID 14764908]. In some other plants including mung bean and sunflower, isolated peroxisomes can convert labeled branched-chain amino acids to propionyl- and acetyl-CoAs. It indicates peroxisomes could be the sole location of branched-chain amino acid degradation pathways in certain species [PMID 16666252, 16667190].
